UMP biosynthesis via salvage pathway in Kocuria turfanensis

Class: Pyrimidine metabolism. Proteins placed by automatic annotation (unreviewed entries).

Sub-pathway: UMP from uracil
Step 1 of 1: uracil phosphoribosyltransferase (EC 2.4.2.9). Genes: upp (KTU01_07080, A0A512IA55)
  UMP + diphosphate = 5-phospho-alpha-D-ribose 1-diphosphate + uracil [RHEA:13017]
